# Nicotinate and nicotinamide metabolism - Secundilactobacillus malefermentans
KEGG pathway lmae00760
Organism: Secundilactobacillus malefermentans (Prokaryotes > Bacteria > Bacilli > Secundilactobacillus)
The steps and any description are KEGG's general ones. This genome's genes are matched to them by orthology.
Only part of this genome's gene assignments is listed here.
Class: Metabolism > Metabolism of cofactors and vitamins

[Reactions]
Nicotinate D-ribonucleotide <=> Deamino-NAD+. ATP + Nicotinate D-ribonucleotide <=> Diphosphate + Deamino-NAD+ (R03005, EC 2.7.7.18). Catalysed by nicotinate-nucleotide adenylyltransferase: FGL90_00200.
Deamino-NAD+ => NAD+. ATP + Deamino-NAD+ + Ammonia <=> AMP + Diphosphate + NAD+ (R00189, EC 6.3.1.5). Catalysed by NAD+ synthase: nadE (FGL90_07155).
Succinate semialdehyde => Succinate. Succinate semialdehyde + NAD+ + H2O <=> Succinate + NADH + H+ (R00713, EC 1.2.1.16). Catalysed by succinate-semialdehyde dehydrogenase / glutarate-semialdehyde dehydrogenase: FGL90_09665.
Succinate semialdehyde => Succinate. Succinate semialdehyde + NADP+ + H2O <=> Succinate + NADPH + H+ (R00714, EC 1.2.1.16, 1.2.1.79). Catalysed by succinate-semialdehyde dehydrogenase / glutarate-semialdehyde dehydrogenase: FGL90_09665.
Nicotinate D-ribonucleotide <=> Nicotinate. Nicotinate D-ribonucleotide + Diphosphate + ADP + Orthophosphate <=> Nicotinate + 5-Phospho-alpha-D-ribose 1-diphosphate + ATP + H2O + H+ (R01724, EC 6.3.4.21). Catalysed by nicotinate phosphoribosyltransferase: FGL90_07150.
Nicotinate D-ribonucleoside <=> Nicotinate. Nicotinate D-ribonucleoside + Orthophosphate <=> Nicotinate + alpha-D-Ribose 1-phosphate + H+ (R02295, EC 2.4.2.1). Catalysed by purine-nucleoside phosphorylase: deoD (FGL90_01520).
Deamino-NAD+ => Nicotinate D-ribonucleotide. Deamino-NAD+ + H2O <=> AMP + Nicotinate D-ribonucleotide (R03004, EC 3.6.1.22). Catalysed by NAD+ diphosphatase: nudC (FGL90_02285).
NAD+ => Nicotinamide D-ribonucleotide. NAD+ + H2O <=> AMP + Nicotinamide D-ribonucleotide (R00103, EC 3.6.1.22). Catalysed by NAD+ diphosphatase: nudC.
Nicotinamide D-ribonucleotide <=> NAD+. ATP + Nicotinamide D-ribonucleotide <=> Diphosphate + NAD+ (R00137, EC 2.7.7.18). Catalysed by nicotinate-nucleotide adenylyltransferase: FGL90_00200.
NAD+ => NADP+. ATP + NAD+ <=> ADP + NADP+ (R00104, EC 2.7.1.23). Catalysed by NAD+ kinase: FGL90_01115.
NAD+ => Nicotinamide. NAD+ + Histone N6-acetyl-L-lysine + H2O <=> Nicotinamide + Histone-L-lysine + O-Acetyl-ADP-ribose + H+ (R10633, EC 2.3.1.286). Catalysed by NAD-dependent protein deacetylase/lipoamidase: FGL90_06780.
NAD+ => Nicotinamide. NAD+ + Protein N6-acetyl-L-lysine + H2O <=> Nicotinamide + Protein lysine + O-Acetyl-ADP-ribose + H+ (R10634, EC 2.3.1.286). Catalysed by NAD-dependent protein deacetylase/lipoamidase: FGL90_06780.
NAD+ <=> NADP+. NADPH + NAD+ + H+ <=> NADP+ + NADH + H+ (R13176, EC 7.1.1.1). Catalysed by proton-translocating NAD(P)+ transhydrogenase subunit alpha: FGL90_06425, FGL90_06430; proton-translocating NAD(P)+ transhydrogenase subunit beta: FGL90_06435.
Nicotinamide-beta-riboside <=> Nicotinamide. Nicotinamide-beta-riboside + Orthophosphate <=> Nicotinamide + alpha-D-Ribose 1-phosphate (R02294, EC 2.4.2.1). Catalysed by purine-nucleoside phosphorylase: deoD.
